Cysteine and methionine metabolism - Pseudomonas atacamensis
KEGG pathway pata00270
Organism: Pseudomonas atacamensis (Prokaryotes > Bacteria > other Gammaproteobacteria > Pseudomonas)
Projected from a reference pathway through KEGG orthologs, so not all of it need apply to this organism.
Only part of this genome's gene assignments is listed here.
Class: Metabolism > Amino acid metabolism

## Methionine degradation (module M00035, partly present)
Step 1: L-Methionine => S-Adenosyl-L-methionine. Reaction R00177.
Step 2: S-Adenosyl-L-methionine => S-Adenosyl-L-homocysteine. S-Adenosyl-L-methionine + DNA cytosine <=> S-Adenosyl-L-homocysteine + 5-Methylcytosine in DNA (R04858, EC 2.1.1.37). Catalysed by DNA (cytosine-5)-methyltransferase 1: JWU58_14875.
Step 3: S-Adenosyl-L-homocysteine => L-Homocysteine. Reaction R00192.
Step 4: L-Serine + L-Homocysteine => L-Cystathionine. L-Serine + L-Homocysteine <=> L-Cystathionine + H2O (R01290, EC 4.2.1.22). Catalysed by cystathionine beta-synthase: JWU58_11955.

## Further reactions
- S-Adenosyl-L-methionine => S-Adenosylmethioninamine. S-Adenosyl-L-methionine + H+ <=> S-Adenosylmethioninamine + CO2 (R00178, EC 4.1.1.50). Catalysed by S-adenosylmethionine decarboxylase: speD (JWU58_03460).
- S-Adenosylmethioninamine => 5'-Methylthioadenosine. S-Adenosylmethioninamine + Putrescine <=> 5'-Methylthioadenosine + Spermidine (R01920, EC 2.5.1.16). Catalysed by spermidine synthase: speE (JWU58_18740).
- 5'-Methylthioadenosine => S-Methyl-5-thio-D-ribose 1-phosphate. 5'-Methylthioadenosine + Orthophosphate <=> Adenine + S-Methyl-5-thio-D-ribose 1-phosphate (R01402, EC 2.4.2.28). Catalysed by purine-nucleoside/S-methyl-5'-thioadenosine phosphorylase / adenosine deaminase: pgeF (JWU58_04845).
- S-Methyl-5-thio-D-ribose 1-phosphate <=> S-Methyl-5-thio-D-ribulose 1-phosphate (R04420, EC 5.3.1.23). Catalysed by methylthioribose-1-phosphate isomerase: mtnA (JWU58_08520).
- 2,3-Diketo-5-methylthiopentyl-1-phosphate => 1,2-Dihydroxy-5-(methylthio)pent-1-en-3-one. 2,3-Diketo-5-methylthiopentyl-1-phosphate + H2O <=> 1,2-Dihydroxy-5-(methylthio)pent-1-en-3-one + Orthophosphate (R07395, EC 3.1.3.77). Catalysed by enolase-phosphatase E1: mtnC (JWU58_18770).
- 4-Phospho-L-aspartate => L-Aspartate 4-semialdehyde. L-Aspartate 4-semialdehyde + Orthophosphate + NADP+ <=> 4-Phospho-L-aspartate + NADPH + H+ (R02291, EC 1.2.1.11). Catalysed by aspartate-semialdehyde dehydrogenase: asd (JWU58_17850).
- L-Homoserine <=> O-Succinyl-L-homoserine. Succinyl-CoA + L-Homoserine <=> CoA + O-Succinyl-L-homoserine (R01777, EC 2.3.1.46). Catalysed by homoserine O-acetyltransferase/O-succinyltransferase: JWU58_02465.
- L-Homocysteine => L-Methionine. 5-Methyltetrahydrofolate + L-Homocysteine <=> Tetrahydrofolate + L-Methionine (R00946, EC 2.1.1.13). Catalysed by 5-methyltetrahydrofolate--homocysteine methyltransferase: metH (JWU58_15145).
- L-Homocysteine => L-Methionine. 5-Methyltetrahydropteroyltri-L-glutamate + L-Homocysteine <=> Tetrahydropteroyltri-L-glutamate + L-Methionine (R04405, EC 2.1.1.14). Catalysed by 5-methyltetrahydropteroyltriglutamate--homocysteine methyltransferase: metE (JWU58_11960).
- L-Serine <=> O-Acetyl-L-serine. L-Serine + Acetyl-CoA <=> O-Acetyl-L-serine + CoA (R00586, EC 2.3.1.30). Catalysed by serine O-acetyltransferase: JWU58_26150.
- L-Homoserine => O-Acetyl-L-homoserine. Acetyl-CoA + L-Homoserine <=> CoA + O-Acetyl-L-homoserine (R01776, EC 2.3.1.31). Catalysed by homoserine O-acetyltransferase/O-succinyltransferase: JWU58_02465.
- D-Cysteine => Pyruvate. D-Cysteine + H2O <=> Hydrogen sulfide + Ammonia + Pyruvate (R01874, EC 4.4.1.15). Catalysed by D-cysteine desulfhydrase: JWU58_26155.
- L-Serine => Dehydroalanine. L-Serine <=> Dehydroalanine + H2O (R00590, EC 4.3.1.17). Catalysed by L-serine dehydratase: JWU58_02865.
- O-Phospho-L-serine <=> 3-Phosphonooxypyruvate. O-Phospho-L-serine + 2-Oxoglutarate <=> 3-Phosphonooxypyruvate + L-Glutamate (R04173, EC 2.6.1.52). Catalysed by phosphoserine aminotransferase: serC (JWU58_08530).
- 3-Phosphonooxypyruvate <=> 3-Phospho-D-glycerate. 3-Phospho-D-glycerate + NAD+ <=> 3-Phosphonooxypyruvate + NADH + H+ (R01513, EC 1.1.1.95). Catalysed by D-3-phosphoglycerate dehydrogenase / 2-oxoglutarate reductase: serA (JWU58_02145).
- O-Acetyl-L-serine => S-Sulfo-L-cysteine. O-Acetyl-L-serine + Thiosulfate <=> S-Sulfo-L-cysteine + Acetate (R03132, EC 2.5.1.144). Catalysed by S-sulfo-L-cysteine synthase (O-acetyl-L-serine-dependent): cysM (JWU58_07820).

## Modules complete in this genome
- Cysteine biosynthesis, serine => cysteine (M00021)
- Methionine salvage pathway (M00034)
